Organism: Asparagus officinalis
Source: MapMan bin assignment (PLAZA 5.0)

Genes assigned to this bin (1):
- evm.TU.AsparagusV1_05.1030.V1.1

MapMan bin: RNA biosynthesis > RNA polymerase II-dependent transcription > transcription co-activation > MEDIATOR complex > other components > component MED25
Identifier: 15.3.4.4.5.1
Parent bin: RNA biosynthesis > RNA polymerase II-dependent transcription > transcription co-activation > MEDIATOR complex > other components
